EMBL GEMs Brachybacterium phenoliresistens W13A50: Putative Transporters
Organism: Brachybacterium phenoliresistens W13A50
4 reactions and 1 gene.
The model file names no subsystems; reactions are grouped by the subsystem or pathway that their identifiers have in BiGG, VMH, KEGG or MetaCyc, so a group may be only a fragment of its pathway.

1. Cyanate transport via proton symport (CYNTt2)
   Cyanate [extracellular space] + H+ [extracellular space] → Cyanate [cytosol] + H+ [cytosol]

2. D-glucarate transport via proton symport, reversible (GLCRt2r)
   D-Glucarate [extracellular space] + H+ [extracellular space] ⇌ D-Glucarate [cytosol] + H+ [cytosol]

3. 3-hydroxycinnamic acid transport via proton symport, reversible (HCINNMt2r)
   3-hydroxycinnamic acid [extracellular space] + H+ [extracellular space] ⇌ 3-hydroxycinnamic acid [cytosol] + H+ [cytosol]
   Genes: WP_084148367.1

4. 3-(3-hydroxyphenyl)propionate transport via proton symport, reversible (HPPPNt2r)
   3-(3-hydroxy-phenyl)propionate [extracellular space] + H+ [extracellular space] ⇌ 3-(3-hydroxy-phenyl)propionate [cytosol] + H+ [cytosol]
   Genes: WP_084148367.1